Organism: Oropetium thomaeum
Source: MapMan bin assignment (PLAZA 5.0)

Genes assigned to this bin (1):
- Ot_Chr7_g16772

MapMan bin: Protein biosynthesis > organelle machinery > mitochondrial ribosome > mitochondrial ribosome-associated proteins > regulatory protein (PNM1)
Identifier: 17.7.1.3.1
Parent bin: Protein biosynthesis > organelle machinery > mitochondrial ribosome > mitochondrial ribosome-associated proteins
